Path2Models BMID000000140496: Carbon fixation in photosynthetic organisms
Organism: Ciona intestinalis
16 reactions and 16 genes.
The model assigns no subsystems; reactions are grouped by the KEGG pathway of their KEGG reaction, so a group may be only a fragment of its pathway. Arrows are two-way because the pipeline did not curate directions.

reaction | equation | compartment | EC | gene rule | PMID
D-fructose-1,6-bisphosphate D-glyceraldehyde-3-phosphate-lyase (glycerone-phosphate-forming) | D-fructofuranose 1,6-bisphosphate(4-) <=> D-glyceraldehyde 3-phosphate + glycerone phosphate | intracellular | 4.1.2.13 | LOC100178673 | -
D-glyceraldehyde-3-phosphate:NAD+ oxidoreductase (phosphorylating) | H(+) + NADH(2-) + 3-phosphonato-D-glyceroyl phosphate(4-) <=> D-glyceraldehyde 3-phosphate + NAD(+) + phosphate | intracellular | 1.2.1.12, 1.2.1.13, 1.2.1.59 | LOC100186457 | -
D-glyceraldehyde-3-phosphate aldose-ketose-isomerase | glycerone phosphate <=> D-glyceraldehyde 3-phosphate | intracellular | 5.3.1.1 | LOC100183090 | -
Sedoheptulose-7-phosphate:D-glyceraldehyde-3-phosphate glycolaldehyde transferase | sedoheptulose 7-phosphate(2-) + D-glyceraldehyde 3-phosphate <=> D-xylulose 5-phosphate(2-) + D-ribose 5-phosphate | intracellular | 2.2.1.1 | LOC100181597 | -
D-ribose-5-phosphate aldose-ketose-isomerase | D-ribulose 5-phosphate(2-) <=> D-ribose 5-phosphate | intracellular | 5.3.1.20, 5.3.1.6 | LOC100185905 | -
D-Ribulose-5-phosphate 3-epimerase | D-xylulose 5-phosphate(2-) <=> D-ribulose 5-phosphate(2-) | intracellular | 5.1.3.1 | LOC100177250 | -
D-Fructose 6-phosphate:D-glyceraldehyde-3-phosphate glycolaldehyde transferase | D-xylulose 5-phosphate(2-) + D-erythrose 4-phosphate(2-) <=> D-glyceraldehyde 3-phosphate + beta-D-fructofuranose 6-phosphate(2-) | intracellular | 2.2.1.1 | LOC100181597 | -
D-glyceraldehyde-3-phosphate:NADP+ oxidoreductase (phosphorylating) | H(+) + 3-phosphonato-D-glyceroyl phosphate(4-) + NADPH <=> NADP(+) + D-glyceraldehyde 3-phosphate + phosphate | intracellular | 1.2.1.13, 1.2.1.59 | LOC100186457 | -
D-Fructose-1,6-bisphosphate 1-phosphohydrolase | H2O + D-fructofuranose 1,6-bisphosphate(4-) <=> beta-D-fructofuranose 6-phosphate(2-) + phosphate | intracellular | 3.1.3.11 | LOC100184976 or LOC100187197 | -
(S)-malate:NAD+ oxidoreductase | H(+) + NADH(2-) + oxaloacetate <=> NAD(+) + (S)-malate | intracellular | 1.1.1.299, 1.1.1.37, 1.1.1.38 | LOC100178529 or LOC100187217 | -
Sedoheptulose 1,7-bisphosphate D-glyceraldehyde-3-phosphate-lyase | D-erythrose 4-phosphate(2-) + glycerone phosphate <=> sedoheptulose 1,7-bisphosphate(4-) | intracellular | 4.1.2.-, 4.1.2.13 | LOC100178673 | -
ATP:3-phospho-D-glycerate 1-phosphotransferase | 3-phosphonato-D-glyceroyl phosphate(4-) + ADP <=> 3-phospho-D-glycerate + ATP | intracellular | 2.7.2.3 | LOC100182231 | -
L-Alanine:2-oxoglutarate aminotransferase | pyruvate + L-glutamate <=> 2-oxoglutarate + L-alanine zwitterion | intracellular | 2.6.1.2 | LOC100181336 or LOC100178847 or LOC100179315 or LOC100184965 | -
L-Aspartate:2-oxoglutarate aminotransferase | oxaloacetate + L-glutamate <=> 2-oxoglutarate + L-aspartate(1-) | intracellular | 2.6.1.1 | LOC100179315 or LOC100184965 or LOC100181336 | -
ATP:oxaloacetate carboxy-lyase (transphosphorylating;phosphoenolpyruvate-forming) | CO(2) + ADP + phosphoenolpyruvate <=> ATP + oxaloacetate | intracellular | 4.1.1.49 | LOC100177066 | -
phosphate:oxaloacetate carboxy-lyase (adding phosphate;phosphoenolpyruvate-forming) | H(+) + oxaloacetate + phosphate <=> CO(2) + H2O + phosphoenolpyruvate | intracellular | 4.1.1.31 | LOC100177066 | -

Genes: LOC100178673, LOC100186457, LOC100183090, LOC100184976, LOC100187197, LOC100182231, LOC100178529, LOC100187217, LOC100181597, LOC100185905, LOC100177250, LOC100179315, LOC100184965, LOC100181336, LOC100178847, LOC100177066